Lipoprotein biosynthesis (signal peptide cleavage) in Algoriphagus zhangzhouensis

Class: Protein modification. Proteins placed by automatic annotation (unreviewed entries).

Other members. Genes: lspA (SAMN04488108_1527, A0A1M7Z9V0)
